Organism: Pleomassaria siparia CBS 279.74. Proteins placed by automatic annotation (unreviewed entries).

Sub-pathway: AMP from adenine
Step 1 of 1: adenine phosphoribosyltransferase (EC 2.4.2.7). Genes: K504DRAFT_381647 (A0A6G1K696)
  AMP + diphosphate = 5-phospho-alpha-D-ribose 1-diphosphate + adenine [RHEA:16609]

Sub-pathway: AMP from adenosine
Step 1 of 1: adenosine kinase (EC 2.7.1.20). Genes: K504DRAFT_457579 (A0A6G1KRD4)
  adenosine + ATP = AMP + ADP + H(+) [RHEA:20824]

Pathway: AMP biosynthesis via salvage pathway (purine metabolism) in Pleomassaria siparia CBS 279.74.
